L-threonine biosynthesis in Azospirillum cavernae

Class: Amino-acid biosynthesis. Proteins placed by automatic annotation (unreviewed entries).

Sub-pathway: L-threonine from L-aspartate
Step 1 of 5: aspartate kinase (EC 2.7.2.4). Genes: D3877_00435 (A0A418VZL3)
  L-aspartate + ATP = 4-phospho-L-aspartate + ADP [RHEA:23776]
Step 2 of 5: aspartate-semialdehyde dehydrogenase (EC 1.2.1.11). Genes: asd (D3877_03825, A0A418W165)
  L-aspartate 4-semialdehyde + phosphate + NADP(+) = 4-phospho-L-aspartate + NADPH + H(+) [RHEA:24284]
Step 4 of 5: homoserine kinase (EC 2.7.1.39). Genes: thrB (D3877_04435, A0A418W1H7)
  L-homoserine + ATP = O-phospho-L-homoserine + ADP + H(+) [RHEA:13985]
Step 5 of 5: threonine synthase (EC 4.2.3.1). Genes: D3877_03280 (A0A418W590)
  O-phospho-L-homoserine + H2O = L-threonine + phosphate [RHEA:10840]

Not placed at a step:
Other members. Genes: D3877_06420 (A0A418W2F7)
